# Nicotinate and nicotinamide metabolism - Alkalitalea saponilacus
KEGG pathway asx00760
Organism: Alkalitalea saponilacus (Prokaryotes > Bacteria > Bacteroidota > Alkalitalea)
Derived from the reference map by orthology, which does not show that the pathway is active here.
Only part of this genome's gene assignments is listed here.
Class: Metabolism > Metabolism of cofactors and vitamins

## NAD biosynthesis, aspartate => quinolinate => NAD (module M00115, complete in this genome)
1) L-Aspartate => Iminoaspartate. L-Aspartate + Oxygen <=> Iminoaspartate + Hydrogen peroxide (R00481, EC 1.4.3.16). Catalysed by L-aspartate oxidase: CDL62_08985.
2) Iminoaspartate => Quinolinate. Quinolinate + 2 H2O + Orthophosphate <=> Iminoaspartate + Glycerone phosphate (R04292, EC 2.5.1.72). Catalysed by quinolinate synthase: CDL62_07835.
3) Quinolinate => Nicotinate D-ribonucleotide. Nicotinate D-ribonucleotide + Diphosphate + CO2 <=> Quinolinate + 5-Phospho-alpha-D-ribose 1-diphosphate (R03348, EC 2.4.2.19). Catalysed by nicotinate-nucleotide pyrophosphorylase (carboxylating): nadC (CDL62_04820).
4) Nicotinate D-ribonucleotide <=> Deamino-NAD+. ATP + Nicotinate D-ribonucleotide <=> Diphosphate + Deamino-NAD+ (R03005, EC 2.7.7.18). Catalysed by nicotinate-nucleotide adenylyltransferase: CDL62_00545.
5) Deamino-NAD+ => NAD+. ATP + Deamino-NAD+ + L-Glutamine + H2O <=> AMP + Diphosphate + NAD+ + L-Glutamate (R00257, EC 6.3.5.1). Catalysed by NAD+ synthase (glutamine-hydrolysing): CDL62_02500.

## Further reactions
Succinate semialdehyde => Succinate. Succinate semialdehyde + NAD+ + H2O <=> Succinate + NADH + H+ (R00713, EC 1.2.1.16). Catalysed by succinate-semialdehyde dehydrogenase / glutarate-semialdehyde dehydrogenase: CDL62_06795.
Succinate semialdehyde => Succinate. Succinate semialdehyde + NADP+ + H2O <=> Succinate + NADPH + H+ (R00714, EC 1.2.1.16, 1.2.1.79). Catalysed by succinate-semialdehyde dehydrogenase / glutarate-semialdehyde dehydrogenase: CDL62_06795.
Nicotinate D-ribonucleotide => Nicotinate D-ribonucleoside. Nicotinate D-ribonucleotide + H2O <=> Nicotinate D-ribonucleoside + Orthophosphate (R03346, EC 3.1.3.5). Catalysed by 5'-nucleotidase: CDL62_01965; 5'/3'-nucleotidase: CDL62_01570.
Nicotinate D-ribonucleoside <=> Nicotinate. Nicotinate D-ribonucleoside + Orthophosphate <=> Nicotinate + alpha-D-Ribose 1-phosphate + H+ (R02295, EC 2.4.2.1). Catalysed by purine-nucleoside phosphorylase: CDL62_09350.
Nicotinamide D-ribonucleotide <=> NAD+. ATP + Nicotinamide D-ribonucleotide <=> Diphosphate + NAD+ (R00137, EC 2.7.7.18). Catalysed by nicotinate-nucleotide adenylyltransferase: CDL62_00545.
NAD+ => NADP+. ATP + NAD+ <=> ADP + NADP+ (R00104, EC 2.7.1.23). Catalysed by NAD+ kinase: CDL62_04875.
NAD+ => Nicotinamide. NAD+ + Histone N6-acetyl-L-lysine + H2O <=> Nicotinamide + Histone-L-lysine + O-Acetyl-ADP-ribose + H+ (R10633, EC 2.3.1.286). Catalysed by NAD-dependent protein deacetylase/lipoamidase: CDL62_06710, CDL62_16295.
NAD+ => Nicotinamide. NAD+ + Protein N6-acetyl-L-lysine + H2O <=> Nicotinamide + Protein lysine + O-Acetyl-ADP-ribose + H+ (R10634, EC 2.3.1.286). Catalysed by NAD-dependent protein deacetylase/lipoamidase: CDL62_06710, CDL62_16295.
Nicotinamide D-ribonucleotide => Nicotinamide-beta-riboside. Nicotinamide D-ribonucleotide + H2O <=> Nicotinamide-beta-riboside + Orthophosphate (R02323, EC 3.1.3.5). Catalysed by 5'-nucleotidase: CDL62_01965; 5'/3'-nucleotidase: CDL62_01570.
Nicotinamide-beta-riboside <=> Nicotinamide. Nicotinamide-beta-riboside + Orthophosphate <=> Nicotinamide + alpha-D-Ribose 1-phosphate (R02294, EC 2.4.2.1). Catalysed by purine-nucleoside phosphorylase: CDL62_09350.

## Modules complete in this genome
NAD biosynthesis, aspartate => quinolinate => NAD (M00115)
